A KEGG organism pathway
Organism: Ferrovibrio terrae (Prokaryotes > Bacteria > Alphaproteobacteria > Ferrovibrio)
Projected from a reference pathway through KEGG orthologs, so not all of it need apply to this organism.

[Reactions]
- 2-Hydroxy-2,4-pentadienoate => 4-Hydroxy-2-oxopentanoate. 2-Hydroxy-2,4-pentadienoate + H2O <=> 4-Hydroxy-2-oxopentanoate (R02601, EC 4.2.1.80). Catalysed by 2-keto-4-pentenoate hydratase: FNB15_01605, FNB15_14555.
- 2-Hydroxymuconate <=> gamma-Oxalocrotonate (R03966, EC 5.3.2.6). Catalysed by 4-oxalocrotonate tautomerase: FNB15_03960, FNB15_14920.

The pathway described above: Dioxin degradation - Ferrovibrio terrae
KEGG pathway fer00621
Class: Metabolism > Xenobiotics biodegradation and metabolism
